5-phospho-alpha-D-ribose 1-diphosphate biosynthesis in Idiomarina zobellii

Class: Metabolic intermediate biosynthesis. Proteins placed by automatic annotation (unreviewed entries).

Sub-pathway: 5-phospho-alpha-D-ribose 1-diphosphate from D-ribose 5-phosphate (route I)
Step 1 of 1: ribose-phosphate diphosphokinase (EC 2.7.6.1). Genes: prs (AFK76_02720, A0A837NAC2)
  D-ribose 5-phosphate + ATP = 5-phospho-alpha-D-ribose 1-diphosphate + AMP + H(+) [RHEA:15609]

Not placed at a step:
Member: phosphopentomutase (EC 5.4.2.7). Genes: deoB (AFK76_02010, A0A837NKR4)
  alpha-D-ribose 1-phosphate = D-ribose 5-phosphate [RHEA:18793]
  2-deoxy-alpha-D-ribose 1-phosphate = 2-deoxy-D-ribose 5-phosphate [RHEA:27658]
